Organism: Solanum tuberosum
Source: PlantRegMap (part 1 of 2)
Method: promoter scan with the factor's binding motif, no further support

Genes with the motif in their promoter (1459):
BSL2, DFR, GBSS, NAC2, orf140, PGSC0003DMG400000027, PGSC0003DMG400000036, PGSC0003DMG400000112, PGSC0003DMG400000116, PGSC0003DMG400000127, PGSC0003DMG400000150, PGSC0003DMG400000161, PGSC0003DMG400000167, PGSC0003DMG400000178, PGSC0003DMG400000202, PGSC0003DMG400000231, PGSC0003DMG400000282, PGSC0003DMG400000326, PGSC0003DMG400000365, PGSC0003DMG400000388, PGSC0003DMG400000398, PGSC0003DMG400000409, PGSC0003DMG400000503, PGSC0003DMG400000706, PGSC0003DMG400000728,
PGSC0003DMG400000765, PGSC0003DMG400000803, PGSC0003DMG400000806, PGSC0003DMG400000993, PGSC0003DMG400001033, PGSC0003DMG400001039, PGSC0003DMG400001063, PGSC0003DMG400001082, PGSC0003DMG400001097, PGSC0003DMG400001128, PGSC0003DMG400001129, PGSC0003DMG400001131, PGSC0003DMG400001186, PGSC0003DMG400001297, PGSC0003DMG400001322, PGSC0003DMG400001329, PGSC0003DMG400001361, PGSC0003DMG400001445, PGSC0003DMG400001455, PGSC0003DMG400001464, PGSC0003DMG400001528, PGSC0003DMG400001530, PGSC0003DMG400001646, PGSC0003DMG400001736, PGSC0003DMG400001765,
PGSC0003DMG400001772, PGSC0003DMG400001802, PGSC0003DMG400001811, PGSC0003DMG400001813, PGSC0003DMG400001847, PGSC0003DMG400001863, PGSC0003DMG400001971, PGSC0003DMG400002015, PGSC0003DMG400002125, PGSC0003DMG400002149, PGSC0003DMG400002225, PGSC0003DMG400002227, PGSC0003DMG400002253, PGSC0003DMG400002258, PGSC0003DMG400002260, PGSC0003DMG400002320, PGSC0003DMG400002375, PGSC0003DMG400002389, PGSC0003DMG400002415, PGSC0003DMG400002447, PGSC0003DMG400002575, PGSC0003DMG400002633, PGSC0003DMG400002723, PGSC0003DMG400002752, PGSC0003DMG400002773,
PGSC0003DMG400002819, PGSC0003DMG400002831, PGSC0003DMG400002834, PGSC0003DMG400002933, PGSC0003DMG400002942, PGSC0003DMG400002955, PGSC0003DMG400002992, PGSC0003DMG400003000, PGSC0003DMG400003006, PGSC0003DMG400003035, PGSC0003DMG400003094, PGSC0003DMG400003193, PGSC0003DMG400003264, PGSC0003DMG400003277, PGSC0003DMG400003278, PGSC0003DMG400003284, PGSC0003DMG400003291, PGSC0003DMG400003304, PGSC0003DMG400003309, PGSC0003DMG400003334, PGSC0003DMG400003569, PGSC0003DMG400003601, PGSC0003DMG400003828, PGSC0003DMG400003844, PGSC0003DMG400003868,
PGSC0003DMG400003905, PGSC0003DMG400003912, PGSC0003DMG400003962, PGSC0003DMG400003975, PGSC0003DMG400003978, PGSC0003DMG400003981, PGSC0003DMG400004055, PGSC0003DMG400004078, PGSC0003DMG400004096, PGSC0003DMG400004104, PGSC0003DMG400004161, PGSC0003DMG400004204, PGSC0003DMG400004209, PGSC0003DMG400004247, PGSC0003DMG400004275, PGSC0003DMG400004285, PGSC0003DMG400004316, PGSC0003DMG400004327, PGSC0003DMG400004348, PGSC0003DMG400004356, PGSC0003DMG400004373, PGSC0003DMG400004394, PGSC0003DMG400004498, PGSC0003DMG400004510, PGSC0003DMG400004538,
PGSC0003DMG400004599, PGSC0003DMG400004617, PGSC0003DMG400004699, PGSC0003DMG400004710, PGSC0003DMG400004721, PGSC0003DMG400004722, PGSC0003DMG400004844, PGSC0003DMG400004885, PGSC0003DMG400004895, PGSC0003DMG400004929, PGSC0003DMG400004986, PGSC0003DMG400004994, PGSC0003DMG400005017, PGSC0003DMG400005020, PGSC0003DMG400005102, PGSC0003DMG400005151, PGSC0003DMG400005176, PGSC0003DMG400005187, PGSC0003DMG400005269, PGSC0003DMG400005293, PGSC0003DMG400005324, PGSC0003DMG400005354, PGSC0003DMG400005432, PGSC0003DMG400005646, PGSC0003DMG400005659,
PGSC0003DMG400005670, PGSC0003DMG400005677, PGSC0003DMG400005723, PGSC0003DMG400005745, PGSC0003DMG400005757, PGSC0003DMG400005761, PGSC0003DMG400005773, PGSC0003DMG400005784, PGSC0003DMG400005786, PGSC0003DMG400005818, PGSC0003DMG400005826, PGSC0003DMG400005833, PGSC0003DMG400005849, PGSC0003DMG400005854, PGSC0003DMG400005867, PGSC0003DMG400005934, PGSC0003DMG400005969, PGSC0003DMG400006040, PGSC0003DMG400006042, PGSC0003DMG400006081, PGSC0003DMG400006094, PGSC0003DMG400006104, PGSC0003DMG400006109, PGSC0003DMG400006144, PGSC0003DMG400006190,
PGSC0003DMG400006221, PGSC0003DMG400006228, PGSC0003DMG400006241, PGSC0003DMG400006263, PGSC0003DMG400006348, PGSC0003DMG400006378, PGSC0003DMG400006419, PGSC0003DMG400006460, PGSC0003DMG400006486, PGSC0003DMG400006509, PGSC0003DMG400006510, PGSC0003DMG400006529, PGSC0003DMG400006594, PGSC0003DMG400006618, PGSC0003DMG400006620, PGSC0003DMG400006632, PGSC0003DMG400006633, PGSC0003DMG400006638, PGSC0003DMG400006733, PGSC0003DMG400006793, PGSC0003DMG400006810, PGSC0003DMG400006853, PGSC0003DMG400006918, PGSC0003DMG400007002, PGSC0003DMG400007032,
PGSC0003DMG400007074, PGSC0003DMG400007090, PGSC0003DMG400007128, PGSC0003DMG400007196, PGSC0003DMG400007218, PGSC0003DMG400007230, PGSC0003DMG400007232, PGSC0003DMG400007243, PGSC0003DMG400007279, PGSC0003DMG400007282, PGSC0003DMG400007283, PGSC0003DMG400007337, PGSC0003DMG400007383, PGSC0003DMG400007431, PGSC0003DMG400007557, PGSC0003DMG400007581, PGSC0003DMG400007595, PGSC0003DMG400007645, PGSC0003DMG400007742, PGSC0003DMG400007805, PGSC0003DMG400007876, PGSC0003DMG400007890, PGSC0003DMG400008002, PGSC0003DMG400008004, PGSC0003DMG400008112,
PGSC0003DMG400008123, PGSC0003DMG400008124, PGSC0003DMG400008142, PGSC0003DMG400008157, PGSC0003DMG400008158, PGSC0003DMG400008170, PGSC0003DMG400008262, PGSC0003DMG400008322, PGSC0003DMG400008410, PGSC0003DMG400008462, PGSC0003DMG400008499, PGSC0003DMG400008507, PGSC0003DMG400008574, PGSC0003DMG400008580, PGSC0003DMG400008591, PGSC0003DMG400008620, PGSC0003DMG400008634, PGSC0003DMG400008659, PGSC0003DMG400008660, PGSC0003DMG400008689, PGSC0003DMG400008696, PGSC0003DMG400008709, PGSC0003DMG400008712, PGSC0003DMG400008740, PGSC0003DMG400008817,
PGSC0003DMG400008848, PGSC0003DMG400008850, PGSC0003DMG400008867, PGSC0003DMG400008869, PGSC0003DMG400008874, PGSC0003DMG400008940, PGSC0003DMG400008979, PGSC0003DMG400008981, PGSC0003DMG400009081, PGSC0003DMG400009085, PGSC0003DMG400009097, PGSC0003DMG400009128, PGSC0003DMG400009150, PGSC0003DMG400009158, PGSC0003DMG400009170, PGSC0003DMG400009182, PGSC0003DMG400009231, PGSC0003DMG400009264, PGSC0003DMG400009310, PGSC0003DMG400009350, PGSC0003DMG400009352, PGSC0003DMG400009398, PGSC0003DMG400009499, PGSC0003DMG400009544, PGSC0003DMG400009555,
PGSC0003DMG400009656, PGSC0003DMG400009808, PGSC0003DMG400009890, PGSC0003DMG400009907, PGSC0003DMG400009927, PGSC0003DMG400009947, PGSC0003DMG400009957, PGSC0003DMG400009995, PGSC0003DMG400010037, PGSC0003DMG400010062, PGSC0003DMG400010074, PGSC0003DMG400010175, PGSC0003DMG400010179, PGSC0003DMG400010345, PGSC0003DMG400010363, PGSC0003DMG400010426, PGSC0003DMG400010497, PGSC0003DMG400010561, PGSC0003DMG400010566, PGSC0003DMG400010573, PGSC0003DMG400010727, PGSC0003DMG400010728, PGSC0003DMG400010741, PGSC0003DMG400010742, PGSC0003DMG400010825,
PGSC0003DMG400010853, PGSC0003DMG400010893, PGSC0003DMG400010961, PGSC0003DMG400011013, PGSC0003DMG400011088, PGSC0003DMG400011114, PGSC0003DMG400011143, PGSC0003DMG400011194, PGSC0003DMG400011216, PGSC0003DMG400011231, PGSC0003DMG400011234, PGSC0003DMG400011331, PGSC0003DMG400011469, PGSC0003DMG400011498, PGSC0003DMG400011503, PGSC0003DMG400011519, PGSC0003DMG400011542, PGSC0003DMG400011546, PGSC0003DMG400011606, PGSC0003DMG400011613, PGSC0003DMG400011644, PGSC0003DMG400011649, PGSC0003DMG400011703, PGSC0003DMG400011710, PGSC0003DMG400011732,
PGSC0003DMG400011836, PGSC0003DMG400011848, PGSC0003DMG400011867, PGSC0003DMG400011868, PGSC0003DMG400011980, PGSC0003DMG400012035, PGSC0003DMG400012129, PGSC0003DMG400012225, PGSC0003DMG400012282, PGSC0003DMG400012298, PGSC0003DMG400012319, PGSC0003DMG400012341, PGSC0003DMG400012349, PGSC0003DMG400012672, PGSC0003DMG400012703, PGSC0003DMG400012740, PGSC0003DMG400012809, PGSC0003DMG400012876, PGSC0003DMG400013024, PGSC0003DMG400013121, PGSC0003DMG400013269, PGSC0003DMG400013311, PGSC0003DMG400013357, PGSC0003DMG400013382, PGSC0003DMG400013468,
PGSC0003DMG400013598, PGSC0003DMG400013599, PGSC0003DMG400013655, PGSC0003DMG400013697, PGSC0003DMG400013716, PGSC0003DMG400013757, PGSC0003DMG400013851, PGSC0003DMG400013863, PGSC0003DMG400013887, PGSC0003DMG400013900, PGSC0003DMG400014168, PGSC0003DMG400014182, PGSC0003DMG400014236, PGSC0003DMG400014251, PGSC0003DMG400014253, PGSC0003DMG400014276, PGSC0003DMG400014277, PGSC0003DMG400014299, PGSC0003DMG400014368, PGSC0003DMG400014395, PGSC0003DMG400014407, PGSC0003DMG400014421, PGSC0003DMG400014424, PGSC0003DMG400014505, PGSC0003DMG400014548,
PGSC0003DMG400014559, PGSC0003DMG400014573, PGSC0003DMG400014700, PGSC0003DMG400014739, PGSC0003DMG400014757, PGSC0003DMG400014767, PGSC0003DMG400014835, PGSC0003DMG400014965, PGSC0003DMG400015051, PGSC0003DMG400015112, PGSC0003DMG400015242, PGSC0003DMG400015280, PGSC0003DMG400015303, PGSC0003DMG400015370, PGSC0003DMG400015381, PGSC0003DMG400015412, PGSC0003DMG400015424, PGSC0003DMG400015479, PGSC0003DMG400015556, PGSC0003DMG400015612, PGSC0003DMG400015640, PGSC0003DMG400015642, PGSC0003DMG400015643, PGSC0003DMG400015653, PGSC0003DMG400015724,
PGSC0003DMG400015736, PGSC0003DMG400015742, PGSC0003DMG400015750, PGSC0003DMG400015857, PGSC0003DMG400015930, PGSC0003DMG400015990, PGSC0003DMG400016004, PGSC0003DMG400016047, PGSC0003DMG400016165, PGSC0003DMG400016189, PGSC0003DMG400016200, PGSC0003DMG400016218, PGSC0003DMG400016252, PGSC0003DMG400016281, PGSC0003DMG400016305, PGSC0003DMG400016306, PGSC0003DMG400016313, PGSC0003DMG400016367, PGSC0003DMG400016400, PGSC0003DMG400016410, PGSC0003DMG400016467, PGSC0003DMG400016589, PGSC0003DMG400016638, PGSC0003DMG400016666, PGSC0003DMG400016673,
PGSC0003DMG400016712, PGSC0003DMG400016753, PGSC0003DMG400016785, PGSC0003DMG400016814, PGSC0003DMG400016825, PGSC0003DMG400016866, PGSC0003DMG400016880, PGSC0003DMG400016984, PGSC0003DMG400017009, PGSC0003DMG400017252, PGSC0003DMG400017259, PGSC0003DMG400017392, PGSC0003DMG400017402, PGSC0003DMG400017422, PGSC0003DMG400017442, PGSC0003DMG400017447, PGSC0003DMG400017480, PGSC0003DMG400017491, PGSC0003DMG400017527, PGSC0003DMG400017535, PGSC0003DMG400017543, PGSC0003DMG400017561, PGSC0003DMG400017562, PGSC0003DMG400017563, PGSC0003DMG400017570,
PGSC0003DMG400017589, PGSC0003DMG400017604, PGSC0003DMG400017612, PGSC0003DMG400017643, PGSC0003DMG400017691, PGSC0003DMG400017693, PGSC0003DMG400017881, PGSC0003DMG400017891, PGSC0003DMG400017909, PGSC0003DMG400017941, PGSC0003DMG400017957, PGSC0003DMG400017966, PGSC0003DMG400018094, PGSC0003DMG400018100, PGSC0003DMG400018162, PGSC0003DMG400018182, PGSC0003DMG400018279, PGSC0003DMG400018356, PGSC0003DMG400018418, PGSC0003DMG400018428, PGSC0003DMG400018429, PGSC0003DMG400018492, PGSC0003DMG400018500, PGSC0003DMG400018517, PGSC0003DMG400018561,
PGSC0003DMG400018566, PGSC0003DMG400018605, PGSC0003DMG400018644, PGSC0003DMG400018645, PGSC0003DMG400018655, PGSC0003DMG400018665, PGSC0003DMG400018762, PGSC0003DMG400018784, PGSC0003DMG400018933, PGSC0003DMG400018974, PGSC0003DMG400018977, PGSC0003DMG400018984, PGSC0003DMG400018990, PGSC0003DMG400019058, PGSC0003DMG400019087, PGSC0003DMG400019143, PGSC0003DMG400019158, PGSC0003DMG400019243, PGSC0003DMG400019269, PGSC0003DMG400019271, PGSC0003DMG400019281, PGSC0003DMG400019510, PGSC0003DMG400019566, PGSC0003DMG400019582, PGSC0003DMG400019621,
PGSC0003DMG400019645, PGSC0003DMG400019653, PGSC0003DMG400019722, PGSC0003DMG400019734, PGSC0003DMG400019871, PGSC0003DMG400019923, PGSC0003DMG400019924, PGSC0003DMG400019949, PGSC0003DMG400019998, PGSC0003DMG400020009, PGSC0003DMG400020110, PGSC0003DMG400020114, PGSC0003DMG400020122, PGSC0003DMG400020167, PGSC0003DMG400020209, PGSC0003DMG400020319, PGSC0003DMG400020346, PGSC0003DMG400020475, PGSC0003DMG400020488, PGSC0003DMG400020513, PGSC0003DMG400020580, PGSC0003DMG400020660, PGSC0003DMG400020760, PGSC0003DMG400020804, PGSC0003DMG400020812,
PGSC0003DMG400020821, PGSC0003DMG400020864, PGSC0003DMG400020868, PGSC0003DMG400020936, PGSC0003DMG400021008, PGSC0003DMG400021081, PGSC0003DMG400021099, PGSC0003DMG400021140, PGSC0003DMG400021158, PGSC0003DMG400021188, PGSC0003DMG400021255, PGSC0003DMG400021259, PGSC0003DMG400021302, PGSC0003DMG400021329, PGSC0003DMG400021344, PGSC0003DMG400021378, PGSC0003DMG400021394, PGSC0003DMG400021397, PGSC0003DMG400021418, PGSC0003DMG400021498, PGSC0003DMG400021515, PGSC0003DMG400021520, PGSC0003DMG400021542, PGSC0003DMG400021589, PGSC0003DMG400021602,
PGSC0003DMG400021606, PGSC0003DMG400021626, PGSC0003DMG400021684, PGSC0003DMG400021702, PGSC0003DMG400021711, PGSC0003DMG400021730, PGSC0003DMG400021741, PGSC0003DMG400021743, PGSC0003DMG400021801, PGSC0003DMG400021807, PGSC0003DMG400021990, PGSC0003DMG400022015, PGSC0003DMG400022139, PGSC0003DMG400022186, PGSC0003DMG400022190, PGSC0003DMG400022219, PGSC0003DMG400022234, PGSC0003DMG400022248, PGSC0003DMG400022254, PGSC0003DMG400022269, PGSC0003DMG400022304, PGSC0003DMG400022436, PGSC0003DMG400022448, PGSC0003DMG400022449, PGSC0003DMG400022465,
PGSC0003DMG400022467, PGSC0003DMG400022639, PGSC0003DMG400022641, PGSC0003DMG400022655, PGSC0003DMG400022796, PGSC0003DMG400022819, PGSC0003DMG400022822, PGSC0003DMG400022829, PGSC0003DMG400022873, PGSC0003DMG400022883, PGSC0003DMG400022915, PGSC0003DMG400023008, PGSC0003DMG400023059, PGSC0003DMG400023074, PGSC0003DMG400023144, PGSC0003DMG400023317, PGSC0003DMG400023322, PGSC0003DMG400023353, PGSC0003DMG400023366, PGSC0003DMG400023487, PGSC0003DMG400023512, PGSC0003DMG400023513, PGSC0003DMG400023528, PGSC0003DMG400023568, PGSC0003DMG400023599,
PGSC0003DMG400023636, PGSC0003DMG400023637, PGSC0003DMG400023689, PGSC0003DMG400023725, PGSC0003DMG400023875, PGSC0003DMG400023877, PGSC0003DMG400023882, PGSC0003DMG400023895, PGSC0003DMG400023908, PGSC0003DMG400023930, PGSC0003DMG400023935, PGSC0003DMG400023936, PGSC0003DMG400023970, PGSC0003DMG400024047, PGSC0003DMG400024062, PGSC0003DMG400024127, PGSC0003DMG400024212, PGSC0003DMG400024220, PGSC0003DMG400024263, PGSC0003DMG400024335, PGSC0003DMG400024475, PGSC0003DMG400024479, PGSC0003DMG400024482, PGSC0003DMG400024495, PGSC0003DMG400024575,
PGSC0003DMG400024687, PGSC0003DMG400024711, PGSC0003DMG400024773, PGSC0003DMG400024799, PGSC0003DMG400024803, PGSC0003DMG400024810, PGSC0003DMG400024811, PGSC0003DMG400024872, PGSC0003DMG400024915, PGSC0003DMG400024933, PGSC0003DMG400024980, PGSC0003DMG400025008, PGSC0003DMG400025199, PGSC0003DMG400025215, PGSC0003DMG400025254, PGSC0003DMG400025259, PGSC0003DMG400025276, PGSC0003DMG400025324, PGSC0003DMG400025463, PGSC0003DMG400025502, PGSC0003DMG400025527, PGSC0003DMG400025528, PGSC0003DMG400025576, PGSC0003DMG400025787, PGSC0003DMG400025839,
PGSC0003DMG400025864, PGSC0003DMG400025894, PGSC0003DMG400025927, PGSC0003DMG400025996, PGSC0003DMG400026162, PGSC0003DMG400026163, PGSC0003DMG400026238, PGSC0003DMG400026255, PGSC0003DMG400026283, PGSC0003DMG400026284, PGSC0003DMG400026307, PGSC0003DMG400026343, PGSC0003DMG400026360, PGSC0003DMG400026398, PGSC0003DMG400026401, PGSC0003DMG400026405, PGSC0003DMG400026413, PGSC0003DMG400026438, PGSC0003DMG400026452, PGSC0003DMG400026476, PGSC0003DMG400026477, PGSC0003DMG400026490, PGSC0003DMG400026532, PGSC0003DMG400026567, PGSC0003DMG400026583,
PGSC0003DMG400026701, PGSC0003DMG400026846, PGSC0003DMG400026916, PGSC0003DMG400026941, PGSC0003DMG400026955, PGSC0003DMG400026963, PGSC0003DMG400026987, PGSC0003DMG400026989, PGSC0003DMG400027094, PGSC0003DMG400027118, PGSC0003DMG400027130, PGSC0003DMG400027343, PGSC0003DMG400027373, PGSC0003DMG400027457, PGSC0003DMG400027535, PGSC0003DMG400027542, PGSC0003DMG400027560, PGSC0003DMG400027588, PGSC0003DMG400027599, PGSC0003DMG400027600, PGSC0003DMG400027602, PGSC0003DMG400027667, PGSC0003DMG400027682, PGSC0003DMG400027763, PGSC0003DMG400027805,
PGSC0003DMG400027806, PGSC0003DMG400027871, PGSC0003DMG400027877, PGSC0003DMG400027891, PGSC0003DMG400027900, PGSC0003DMG400028024, PGSC0003DMG400028038, PGSC0003DMG400028064, PGSC0003DMG400028073, PGSC0003DMG400028095, PGSC0003DMG400028139, PGSC0003DMG400028156, PGSC0003DMG400028174, PGSC0003DMG400028209, PGSC0003DMG400028318, PGSC0003DMG400028355, PGSC0003DMG400028373, PGSC0003DMG400028435, PGSC0003DMG400028441, PGSC0003DMG400028491, PGSC0003DMG400028502, PGSC0003DMG400028511, PGSC0003DMG400028630, PGSC0003DMG400028637, PGSC0003DMG400028643,
PGSC0003DMG400028648, PGSC0003DMG400028662, PGSC0003DMG400028728, PGSC0003DMG400028735, PGSC0003DMG400028736, PGSC0003DMG400028791, PGSC0003DMG400028793, PGSC0003DMG400028949, PGSC0003DMG400029106, PGSC0003DMG400029194, PGSC0003DMG400029254, PGSC0003DMG400029266, PGSC0003DMG400029273, PGSC0003DMG400029286, PGSC0003DMG400029301, PGSC0003DMG400029377, PGSC0003DMG400029386, PGSC0003DMG400029387, PGSC0003DMG400029407, PGSC0003DMG400029480, PGSC0003DMG400029481, PGSC0003DMG400029524, PGSC0003DMG400029547, PGSC0003DMG400029754, PGSC0003DMG400029772

Regulon: PGSC0003DMG400002185 targets
